AGORA2 Klebsiella oxytoca JKo3: Methionine and cysteine metabolism
Organism: Klebsiella oxytoca JKo3
27 reactions and 27 genes.
Reactions are grouped by the subsystem they have in other AGORA2 strains.

- 2-Hydroxy-3-keto-5-methylthiopentenyl-1-phosphate -> 2,3-diketo-5-methylthio-1-phosphopentane in the cytoplasm. 2-Hydroxy-3-keto-5-methylthiopentenyl-1-phosphate isomerase (EC 5.3.2.5), encoded by Klebsiella_oxytoca_JKo3__.RAST.CDS.1556.
- 2,3-diketo-5-methylthio-1-phosphopentane + H2O -> 1,2-Dihydroxy-5-(Methylthio)Pent-1-En-3-One + H+ + phosphate in the cytoplasm. Acireductone Synthase (Homo Sapiens), encoded by Klebsiella_oxytoca_JKo3__.RAST.CDS.1556.
- 1,2-Dihydroxy-5-(Methylthio)Pent-1-En-3-One + O2 -> 2-keto-4-methylthiobutyrate + Formate + H+ in the cytoplasm. Acireductone Dixoygenase 1 (Homo Sapiens), encoded by Klebsiella_oxytoca_JKo3__.RAST.CDS.1555.
- 2-keto-4-methylthiobutyrate + L-glutamate -> 2-Oxoglutarate + L-methionine in the cytoplasm. 2-keto-4-methylthiobutyrate transamination (EC 2.6.1.5, 2.6.1.57), encoded by Klebsiella_oxytoca_JKo3__.RAST.CDS.1557.
- ATP + H2O + L-methionine -> S-Adenosyl-L-methionine + phosphate + Diphosphate in the cytoplasm. Methionine Adenosyltransferase (EC 2.5.1.6), encoded by Klebsiella_oxytoca_JKo3__.RAST.CDS.4946.
- 5 Methyltetrahydropteroyltri L glutamate + S-Adenosyl-L-homocysteine + H+ <-> S-Adenosyl-L-methionine + Tetrahydropteroyltri L glutamate in the cytoplasm. Methyltransferase (EC 2.1.1.-), encoded by Klebsiella_oxytoca_JKo3__.RAST.CDS.181 or Klebsiella_oxytoca_JKo3__.RAST.CDS.3066.
- S-Adenosyl-L-methionine + L-homocysteine -> S-Adenosyl-L-homocysteine + H+ + L-methionine in the cytoplasm. homocysteine S-methyltransferase (EC 2.1.1.10), encoded by Klebsiella_oxytoca_JKo3__.RAST.CDS.1165.
- S-Adenosyl-L-homocysteine + H2O <-> Adenosine + L-homocysteine in the cytoplasm. Adenosylhomocysteinase (EC 3.3.1.1), encoded by Klebsiella_oxytoca_JKo3__.RAST.CDS.3816.
- L-homocysteine + L-serine -> L-cystathionine + H2O in the cytoplasm. Cystathionine Beta-Synthase (EC 4.2.1.22), encoded by Klebsiella_oxytoca_JKo3__.RAST.CDS.4981.
- L-cystathionine + H2O -> 2-Oxobutanoate + L-cysteine + Ammonium in the cytoplasm. Cystathionine G-Lyase (EC 4.4.1.1), encoded by Klebsiella_oxytoca_JKo3__.RAST.CDS.4982 or Klebsiella_oxytoca_JKo3__.RAST.CDS.3330.
- H2O + O-Succinyl-L-homoserine <-> 2-Oxobutanoate + H+ + Ammonium + Succinate in the cytoplasm. O-succinylhomoserine lyase (elimination), reversible (EC 4.2.99.9), encoded by Klebsiella_oxytoca_JKo3__.RAST.CDS.94.
- L-cysteine + O-Succinyl-L-homoserine <-> L-cystathionine + H+ + Succinate in the cytoplasm. O-succinylhomoserine lyase reversible (EC 4.2.99.9), encoded by Klebsiella_oxytoca_JKo3__.RAST.CDS.94.
- L-cystathionine + H2O -> L-homocysteine + Ammonium + Pyruvate in the cytoplasm. cystathionine b-lyase (EC 4.4.1.8), encoded by Klebsiella_oxytoca_JKo3__.RAST.CDS.4997.
- L-homocysteine + S-Methyl-L-methionine -> H+ + 2 L-methionine in the cytoplasm. Homocysteine Methyltransferase (EC 2.1.1.10), encoded by Klebsiella_oxytoca_JKo3__.RAST.CDS.1165.
- L-Methionine Sulfoxide + Reduced thioredoxin <-> H2O + L-methionine + Oxidized thioredoxin in the cytoplasm. L-methionine-S-oxide reductase, reversible (EC 1.8.4.13, 1.8.4.14), encoded by Klebsiella_oxytoca_JKo3__.RAST.CDS.463.
- 5-Methyltetrahydrofolate + L-homocysteine <-> H+ + L-methionine + 5,6,7,8-Tetrahydrofolate in the cytoplasm. 5-MethyltetrahydrofolateL-homocysteine S-methyltransferase (EC 2.1.1.13), encoded by Klebsiella_oxytoca_JKo3__.RAST.CDS.247.
- O-Acetyl-L-serine + Reduced thioredoxin + thiosulfate(2-) <-> Acetate + L-cysteine + H+ + Sulfite + Oxidized thioredoxin in the cytoplasm. cysteine synthase (Thiosulfate) (EC 2.5.1.47), encoded by Klebsiella_oxytoca_JKo3__.RAST.CDS.4297.
- L-cysteine + H2O -> Hydrogen sulfide + Ammonium + Pyruvate in the cytoplasm. Cysteine Desulfhydrase (EC 4.4.1.1), encoded by Klebsiella_oxytoca_JKo3__.RAST.CDS.3330 or Klebsiella_oxytoca_JKo3__.RAST.CDS.4982 or Klebsiella_oxytoca_JKo3__.RAST.CDS.4997.
- O-Acetyl-L-serine + Hydrogen sulfide -> Acetate + L-cysteine + H+ in the cytoplasm. cysteine synthase (EC 2.5.1.47), encoded by Klebsiella_oxytoca_JKo3__.RAST.CDS.4297 or Klebsiella_oxytoca_JKo3__.RAST.CDS.1276 or Klebsiella_oxytoca_JKo3__.RAST.CDS.4308.
- O-Acetyl-L-homoserine + L-cysteine -> Acetate + L-cystathionine + H+ in the cytoplasm. O-Acetyl-L-homoserine succinate-lyase (adding cysteine) (EC 2.5.1.48), encoded by Klebsiella_oxytoca_JKo3__.RAST.CDS.94.
- 5 Methyltetrahydropteroyltri L glutamate + L-homocysteine -> L-methionine + Tetrahydropteroyltri L glutamate in the cytoplasm. 5 methyltetrahydropteroyltriglutamate homocysteine S methyltransferase (EC 2.1.1.14), encoded by Klebsiella_oxytoca_JKo3__.RAST.CDS.3066 or Klebsiella_oxytoca_JKo3__.RAST.CDS.181.
- S-Adenosyl-L-homocysteine + H2O <-> Adenine + S-Ribosyl-L-homocysteine in the cytoplasm. S-adenosylhomocysteine nucleosidase reversible (EC 3.2.2.9), encoded by Klebsiella_oxytoca_JKo3__.RAST.CDS.942 and Klebsiella_oxytoca_JKo3__.RAST.CDS.942.
- S-Ribosyl-L-homocysteine -> 4,5-dihydroxy-2,3-pentanedione + L-homocysteine in the cytoplasm. S-ribosylhomocysteine cleavage enzyme (EC 4.4.1.21), encoded by Klebsiella_oxytoca_JKo3__.RAST.CDS.4533.
- L-homoserine + Succinyl-CoA -> CoA + O-Succinyl-L-homoserine in the cytoplasm. homoserine O-succinyltransferase (EC 2.3.1.46), encoded by Klebsiella_oxytoca_JKo3__.RAST.CDS.241.
- Phosphoadenosine phosphosulfate + Reduced thioredoxin -> 2 H+ + adenosine 3,5-bismonophosphate(4-) + Sulfite + Oxidized thioredoxin in the cytoplasm. RE3009C, encoded by unknown gene and Klebsiella_oxytoca_JKo3__.RAST.CDS.4656.
- Acetyl-CoA + L-serine -> O-Acetyl-L-serine + CoA in the cytoplasm. Serine acetyltransferase (EC 2.3.1.30), encoded by Klebsiella_oxytoca_JKo3__.RAST.CDS.5614 or Klebsiella_oxytoca_JKo3__.RAST.CDS.1013.
- L-serine -> Ammonium + Pyruvate in the cytoplasm. L-Serine Ammonia-Lyase Ec:4.3.1.17, encoded by (Klebsiella_oxytoca_JKo3__.RAST.CDS.2877 or Klebsiella_oxytoca_JKo3__.RAST.CDS.3563 or Klebsiella_oxytoca_JKo3__.RAST.CDS.4692) and (Klebsiella_oxytoca_JKo3__.RAST.CDS.4692 or Klebsiella_oxytoca_JKo3__.RAST.CDS.3563 or Klebsiella_oxytoca_JKo3__.RAST.CDS.2877).

Genes: Klebsiella_oxytoca_JKo3__.RAST.CDS.181, Klebsiella_oxytoca_JKo3__.RAST.CDS.3066, Klebsiella_oxytoca_JKo3__.RAST.CDS.3816, Klebsiella_oxytoca_JKo3__.RAST.CDS.942, Klebsiella_oxytoca_JKo3__.RAST.CDS.3330, Klebsiella_oxytoca_JKo3__.RAST.CDS.4982, Klebsiella_oxytoca_JKo3__.RAST.CDS.4997, Klebsiella_oxytoca_JKo3__.RAST.CDS.4297, Klebsiella_oxytoca_JKo3__.RAST.CDS.1276, Klebsiella_oxytoca_JKo3__.RAST.CDS.4308, Klebsiella_oxytoca_JKo3__.RAST.CDS.4981, Klebsiella_oxytoca_JKo3__.RAST.CDS.1555, Klebsiella_oxytoca_JKo3__.RAST.CDS.1556, Klebsiella_oxytoca_JKo3__.RAST.CDS.1165, Klebsiella_oxytoca_JKo3__.RAST.CDS.241, Klebsiella_oxytoca_JKo3__.RAST.CDS.4946, Klebsiella_oxytoca_JKo3__.RAST.CDS.94, Klebsiella_oxytoca_JKo3__.RAST.CDS.463, Klebsiella_oxytoca_JKo3__.RAST.CDS.247, Klebsiella_oxytoca_JKo3__.RAST.CDS.4656, Klebsiella_oxytoca_JKo3__.RAST.CDS.4533, Klebsiella_oxytoca_JKo3__.RAST.CDS.5614, Klebsiella_oxytoca_JKo3__.RAST.CDS.1013, Klebsiella_oxytoca_JKo3__.RAST.CDS.1557, Klebsiella_oxytoca_JKo3__.RAST.CDS.2877, Klebsiella_oxytoca_JKo3__.RAST.CDS.3563, Klebsiella_oxytoca_JKo3__.RAST.CDS.4692